Organism: Hypocryptadius cinnamomeus. Proteins placed by automatic annotation (unreviewed entries).

Member: glycogen(starch) synthase (EC 2.4.1.11). Genes: Gys2 (HYPCIN_R05987, A0A7L2PYJ9)
  [(1->4)-alpha-D-glucosyl](n) + UDP-alpha-D-glucose = [(1->4)-alpha-D-glucosyl](n+1) + UDP + H(+) [RHEA:18549]
Member: UTP--glucose-1-phosphate uridylyltransferase (EC 2.7.7.9). Genes: Ugp2 (HYPCIN_R03761, A0A7L2Q263)
  alpha-D-glucose 1-phosphate + UTP + H(+) = UDP-alpha-D-glucose + diphosphate [RHEA:19889]

Pathway: glycogen biosynthesis (glycan biosynthesis) in Hypocryptadius cinnamomeus.
